Organism: Micavibrio aeruginosavorus ARL-13. Proteins placed by automatic annotation (unreviewed entries).

Sub-pathway: CDP-diacylglycerol from sn-glycerol 3-phosphate
Step 3 of 3: phosphatidate cytidylyltransferase (EC 2.7.7.41). Genes: MICA_1334 (G2KSQ6)
  a 1,2-diacyl-sn-glycero-3-phosphate + CTP + H(+) = a CDP-1,2-diacyl-sn-glycerol + diphosphate [RHEA:16229]

Pathway: CDP-diacylglycerol biosynthesis (phospholipid metabolism) in Micavibrio aeruginosavorus ARL-13.
